Organism: candidate division MSBL1 archaeon SCGC-AAA259I14. Proteins placed by automatic annotation (unreviewed entries).

Member: molybdopterin molybdotransferase (EC 2.10.1.1). Genes: AKJ38_00030 (A0A133UUD0)
  adenylyl-molybdopterin + molybdate = Mo-molybdopterin + AMP + H(+) [RHEA:35047]
Member: GTP 3',8-cyclase (EC 4.1.99.22). Genes: moaA (AKJ38_00020, A0A133UUL0)
  GTP + AH2 + S-adenosyl-L-methionine = (8S)-3',8-cyclo-7,8-dihydroguanosine 5'-triphosphate + 5'-deoxyadenosine + L-methionine + A + H(+) [RHEA:49576]
Other members. Genes: AKJ38_00045 (A0A133UUK8), AKJ38_00035 (A0A133UUM7)

Pathway: molybdopterin biosynthesis (cofactor biosynthesis) in candidate division MSBL1 archaeon SCGC-AAA259I14.
